# ABC transporters - Corynebacterium doosanense
KEGG pathway cdo02010
Organism: Corynebacterium doosanense (Prokaryotes > Bacteria > Actinomycetota > Corynebacterium)
Genes are placed on KEGG's reference pathway by orthology. The organism may not use every step.
Class: Environmental Information Processing > Membrane transport

Interactions and regulation (reference wiring, genes placed by orthology):
- Orthophosphate is linked to the complex of pstB + CDOO_11255 [pstA] + CDOO_11260 [pstC] + CDOO_11265 [pstS] (relation type not given).
- Nitrate/Nitrite/Cyanate is linked to the complex of CDOO_00390 [nrtC] + CDOO_00395 [nrtB] + CDOO_00400 [nrtA] (relation type not given).
- Orthophosphoric monoester is linked to the complex of CDOO_06620 [phnC] + CDOO_06615 [phnE] + CDOO_06625 [phnD] (relation type not given).
- Lipopolysaccharide is linked to the complex of CDOO_01195 [wzt] + CDOO_01200 [wzm] (relation type not given).
- Hemine is linked to the complex of CDOO_12990 [hrtA] + CDOO_12995 [hrtB] (relation type not given).
- Fe3+ is linked to the complex of CDOO_05360 [afuC] + CDOO_05355 [afuB] + CDOO_05350 [afuA] (relation type not given).
- Molybdate is linked to the complex of CDOO_05875 [modC] + CDOO_05880 [modA] (relation type not given).
- L-Glutamate is linked to the complex of CDOO_08540 [gluA] + CDOO_08555 [gluD] + CDOO_08550 [gluC] + CDOO_08545 [gluB] (relation type not given).
- Maltose/Maltodextrin is linked to CDOO_00825 [msmX]/CDOO_12575 [msmX] (relation type not given).
- Betaine/Choline/L-Proline is linked to the complex of CDOO_04780 [opuA] + CDOO_04785 [opuBD]/CDOO_04790 [opuBD] + CDOO_04775 [opuC] (relation type not given).
- Galactose oligosaccharide/Cyclomaltodextrin/Maltodextrin is linked to CDOO_00825 [msmX]/CDOO_12575 [msmX] (relation type not given).
- Melibiose/Raffinose/Isomaltotriose is linked to CDOO_00825 [msmX]/CDOO_12575 [msmX] (relation type not given).
- Mannitol/D-Sorbitol is linked to CDOO_00825 [msmX]/CDOO_12575 [msmX] (relation type not given).
- D-Methionine is linked to the complex of CDOO_03285 [metN] + CDOO_03280 [metI] + CDOO_03290 [metQ]/CDOO_09590 [metQ] (relation type not given).
- Sucrose/Maltose/alpha,alpha-Trehalose is linked to CDOO_00825 [msmX]/CDOO_12575 [msmX] (relation type not given).
- Oligopeptide is linked to the complex of CDOO_05490 [oppF] + CDOO_05485 [oppC] + CDOO_05480 [oppB] + CDOO_05475 [oppA] (relation type not given).
- alpha,alpha-Trehalose/Maltose is linked to the complex of CDOO_12590 [thuG] + CDOO_12585 [thuF] + CDOO_12580 [thuE] (relation type not given).
- Cellobiose is linked to CDOO_00825 [msmX]/CDOO_12575 [msmX] (relation type not given).
- alpha-1,5-L-Arabinobiose/alpha-1,5-L-Arabinotriose/alpha-1,5-L-Arabinotetraose is linked to CDOO_00825 [msmX]/CDOO_12575 [msmX] (relation type not given).
- Chitobiose is linked to CDOO_00825 [msmX]/CDOO_12575 [msmX] (relation type not given).
- Coelichelin/Fe-enterobactin is linked to the complex of CDOO_00145 [fagD] + CDOO_00150 [fepD] + CDOO_00160 [fepC] + CDOO_00155 [fepG] (relation type not given).
- D-Glucose/D-Mannose is linked to CDOO_00825 [msmX]/CDOO_12575 [msmX] (relation type not given).
- Biotin is linked to the complex of CDOO_08585 [bioN] + CDOO_08580 [bioM] + CDOO_08575 [bioY] (relation type not given).
- Biotin is linked to the complex of CDOO_05465 [ecfT] + CDOO_08575 [bioY] (relation type not given).
- sn-Glycerol 3-phosphate is linked to the complex of CDOO_00965 [ugpC] + CDOO_00940 [ugpE] + CDOO_00945 [ugpA] + CDOO_00960 [ugpB] (relation type not given).

Genes:
- CDOO_00400: nitrate ABC transporter substrate-binding protein [K15576]
- CDOO_00395: nitrate ABC transporter permease [K15577]
- CDOO_00390: taurine ABC transporter [K15578; EC 7.3.2.4]
- CDOO_05880: molybdenum ABC transporter substrate-binding protein [K02020]
- CDOO_05875: ABC transporter [K02017; EC 7.3.2.5]
- CDOO_05350: ABC transporter substrate-binding protein [K02012]
- CDOO_05355: iron ABC transporter permease [K02011]
- CDOO_05360: ABC transporter ATPase [K02010; EC 7.2.2.7]
- CDOO_04775: glycine/betaine ABC transporter [K05845]
- CDOO_04785: ABC transporter permease [K05846]
- CDOO_04790: ABC transporter permease [K05846]
- CDOO_04780: ABC transporter ATP-binding protein [K05847; EC 7.6.2.9]
- CDOO_00825: hypothetical protein [K10112; EC 7.5.2.-]
- CDOO_12575: sugar ABC transporter ATP-binding protein [K10112; EC 7.5.2.-]
- CDOO_12580: ABC transporter substrate-binding protein [K10236]
- CDOO_12585: ABC transporter permease [K10237]
- CDOO_12590: hypothetical protein [K10238]
- CDOO_00960: ABC transporter substrate-binding protein [K05813]
- CDOO_00945: glycerol-3-phosphate ABC transporter permease [K05814]
- CDOO_00940: sugar ABC transporter permease [K05815]
- CDOO_00965: ABC transporter ATP-binding protein [K05816; EC 7.6.2.10]
- CDOO_11265: phosphate-binding protein [K02040]
- CDOO_11260: phosphate ABC transporter permease [K02037]
- CDOO_11255: phosphate ABC transporter permease [K02038]
- pstB (CDOO_11250): phosphate ABC transporter ATP-binding protein [K02036; EC 7.3.2.1]
- CDOO_06625: phosphate starvation-inducible protein PhoH [K02044]
- CDOO_06615: phosphonate ABC transporter permease [K02042]
- CDOO_06620: phosphonate ABC transporter [K02041; EC 7.3.2.2]
- CDOO_08545: glutamate-binding protein [K10005]
- CDOO_08550: glutamate ABC transporter permease [K10006]
- CDOO_08555: glutamate ABC transporter permease [K10007]
- CDOO_08540: glutamate ABC transporter ATP-binding protein [K10008; EC 7.4.2.1]
- CDOO_03290: methionine ABC transporter substrate-binding protein [K02073]
- CDOO_09590: ABC transporter substrate-binding protein [K02073]
- CDOO_03280: methionine ABC transporter ATP-binding protein [K02072]
- CDOO_03285: methionine ABC transporter ATP-binding protein [K02071]
- CDOO_05475: ABC transporter substrate-binding protein [K15580]
- CDOO_05480: ABC transporter permease [K15581]
- CDOO_05485: peptide ABC transporter permease [K15582]
- CDOO_05490: ABC transporter ATP-binding protein [K10823]
- CDOO_00145: ABC transporter substrate-binding protein [K25286]
- CDOO_00150: iron ABC transporter permease [K23186]
- CDOO_00155: iron ABC transporter [K23187]
- CDOO_00160: iron dicitrate ABC transporter ATP-binding protein [K23188; EC 7.2.2.17, 7.2.2.-]
- CDOO_08575: biotin biosynthesis protein BioY [K03523]
- CDOO_08585: cobalt ABC transporter permease [K16783]
- CDOO_08580: cobalt ABC transporter ATP-binding protein [K16784; EC 7.6.2.-]
- CDOO_05465: ABC transporter [K16785]
- CDOO_01200: sugar ABC transporter permease [K09690]
- CDOO_01195: ABC transporter ATP-binding protein [K09691; EC 7.5.2.14]
- CDOO_12995: ABC transporter permease [K09813]
- CDOO_12990: ABC transporter ATP-binding protein [K09814; EC 7.6.2.-]
- CDOO_03915: cell division protein FtsX [K09811]
- CDOO_03910: hypothetical protein [K09812]
- CDOO_12350: multidrug ABC transporter ATPase [K18887]
- CDOO_12355: multidrug ABC transporter ATP-binding protein [K18888]
- CDOO_04120: ABC transporter ATP-binding protein [K18230]
- CDOO_12795: ABC transporter [K18230]
